93221.13 (emmamglass/ProbioticsAndWomensHealth): Histidine metabolism
Organism: Pandoraea pulmonicola
18 reactions and 30 genes.
The model file names no subsystems; reactions are grouped by the subsystem or pathway that their identifiers have in BiGG, VMH, KEGG or MetaCyc, so a group may be only a fragment of its pathway.
The model names genes by KEGG entries, such as ppul:RO07_20170. These are probably homologs, not this organism's own genes.

reaction | equation | compartment | EC | gene rule | PMID
rxn32516_c: Imidazole acetaldehyde:NAD+ oxidoreductase | Imidazole acetaldehyde + H2O + NAD <-> 4-Imidazoleacetate + NADH + 2 H+ | cytosol | 1.2.1.3 | ppul:RO07_20170 or ppul:RO07_00865 or ppul:RO07_11550 or bxe:Bxe_A0172 or ppul:RO07_15425 or sld:T261_0279 | -
rxn01642_c: 4-imidazolone-5-propanoate amidohydrolase | 4-Imidazolone-5-propanoate + H2O -> N-Formimino-L-glutamate | cytosol | 3.5.2.7 | ppul:RO07_21600 | -
rxn19213_c: Phosphoribosyladenosine Triphosphate:Pyrophosphate Phosphoribosyltransferase | ATP + PRPP -> Phosphoribosyl-ATP + PPi + H+ | cytosol | 2.4.2.17 | ppul:RO07_06535 or ppul:RO07_18705 | -
rxn19898_c: Phosphoribosyl-Atp Pyrophosphatase | H2O + Phosphoribosyl-ATP -> PPi + 2 H+ + Phosphoribosyl-AMP | cytosol | 3.6.1.31 | ppul:RO07_06485 or vff:VITFI_CDS0187 | -
rxn30697_c: 1-(5-phospho-D-ribosyl)-AMP 1,6-hydrolase | Phosphoribosyl-AMP + H2O <-> phosphoribosylformiminoaicar-phosphate | cytosol | 3.5.4.19 | ppul:RO07_06490 or vff:VITFI_CDS0187 | -
rxn20608_c: 1-(5-Phosphoribosyl)-5-[(5-Phosphoribosylamino)Methylideneamino]Imidazole-4-Carboxamide Ketol-Isomerase | phosphoribosylformiminoaicar-phosphate <-> phosphoribulosylformimino-AICAR-phosphate | cytosol | 5.3.1.16 | ppul:RO07_06500 | -
rxn19830_c: GLUTAMIDOTRANS-RXN | L-Glutamine + phosphoribulosylformimino-AICAR-phosphate -> D-erythro-imidazol-glycerol-phosphate + L-Glutamate + H+ + AICAR | cytosol | 2.4.2.-, 4.1.3.-, 4.3.2.10 | ppul:RO07_06495 or rsy:RSUY_05230 or ppul:RO07_06505 | -
rxn38148_c: 5-Amino-2-oxopentanoate:2-oxoglutarate aminotransferase | imidazole acetol-phosphate + L-Glutamate <-> L-histidinol-phosphate + 2-Oxoglutarate | cytosol | 2.6.1.9 | ppul:RO07_18300 or ppul:RO07_06520 | -
rxn30698_c: HISTIDPHOS-RXN | H2O + L-histidinol-phosphate -> Phosphate + L-Histidinol | cytosol | 3.1.3.15 | ppul:RO07_16500 | -
rxn19896_c: Histidinol dehydrogenase | L-Histidinol + NAD <-> NADH + H+ + L-Histidinal | cytosol | 1.1.1.23 | ppul:RO07_06530 | -
rxn19892_c: Histidinal dehydrogenase | L-Histidinal + H2O + NAD <-> NADH + 2 H+ + L-Histidine | cytosol | 1.1.1.23 | ppul:RO07_06530 | -
rxn14097_c: S-adenosyl-L-methionine:L-histidine Nalpha-methyltransferase | L-Histidine + 3 S-Adenosyl-L-methionine <-> Hercynine + 3 S-Adenosyl-homocysteine + 3 H+ | cytosol | 2.1.1.44 | sphc:CVN68_15810 | -
rxn00867_c: L-Histidine Ammonia-Lyase (Urocanate-Forming) | L-Histidine -> Urocanate + NH3 | cytosol | 4.3.1.3 | cof:FOZ74_06770 or ppul:RO07_21590 | -
rxn02085_c: 4,5-Dihydro-4-oxo-5-imidazolepropanoate hydro-lyase | 4-Imidazolone-5-propanoate <-> Urocanate + H2O | cytosol | 4.2.1.49 | ppul:RO07_21585 | -
rxn00375_c: N-Formyl-L-glutamate amidohydrolase | N-Formyl-L-glutamate + H2O <-> L-Glutamate + Formate | cytosol | 3.5.1.68 | ppul:RO07_10795 | -
rxn01639_c: N-Formimino-L-glutamate formiminohydrolase | L-Glutamate + Formamide -> N-Formimino-L-glutamate + H2O | cytosol | 3.5.3.8 | ppul:RO07_21605 or ppul:RO07_01575 | -
rxn30708_c: D-erythro-1-(Imidazol-4-yl)glycerol 3-phosphate hydro-lyase | D-erythro-imidazol-glycerol-phosphate -> H2O + imidazole acetol-phosphate | cytosol | 4.2.1.19 | ppul:RO07_06515 | -
rxn03195_c: N-Methylhistamine:Oxygen Oxidoreductase (Deaminating) (Copper-Containing) | 3-Methylhistamine + H2O + O2 -> Methylimidazoleacetaldehyde + NH3 + H2O2 | cytosol | 1.4.3.4 | ppul:RO07_06240 or sedi:EBB79_02775 | -

Genes: sphc:CVN68_15810, ppul:RO07_20170, ppul:RO07_00865, ppul:RO07_11550, bxe:Bxe_A0172, ppul:RO07_15425, sld:T261_0279, ppul:RO07_06490, vff:VITFI_CDS0187, ppul:RO07_06500, ppul:RO07_06495, rsy:RSUY_05230, ppul:RO07_06505, ppul:RO07_18300, ppul:RO07_06520, ppul:RO07_21600, ppul:RO07_06535, ppul:RO07_18705, ppul:RO07_06515, ppul:RO07_10795, ppul:RO07_21605, ppul:RO07_01575, ppul:RO07_06240, sedi:EBB79_02775, ppul:RO07_21585, ppul:RO07_06485, cof:FOZ74_06770, ppul:RO07_21590, ppul:RO07_06530, ppul:RO07_16500